4 hydroxyphenylacetate catabolism in Brevibacillus choshinensis DSM 8552
Subsystem of EMBL GEMs Brevibacillus choshinensis DSM 8552, a genome-scale metabolic model of Brevibacillus choshinensis DSM 8552. It holds 8 reactions and 7 genes.
The model file names no subsystems; reactions are grouped by the subsystem or pathway that their identifiers have in BiGG, VMH, KEGG or MetaCyc, so a group may be only a fragment of its pathway.

1. 4 hydroxyphenylacetate 3 monooxygenase FADH2, EC 1.14.14.9
   FADH2 + O2 + 4-Hydroxyphenylacetate => FAD + H2O + 3-4-Dihydroxyphenylacetate  (cytosol)
   Genes: WP_055746859.1

2. 3 4 dihydroxyphenylacetate 2 3 dioxygenase, EC 1.13.11.15
   O2 + 3-4-Dihydroxyphenylacetate => H+ + 2-Hydroxy-5-carboxymethylmuconate-Semialdehyde  (cytosol)

3. 4 carboxy 2 hydroxymuconate 6 semialdehyde dehydrogenase, EC 1.2.1.60
   H2O + NAD+ + 2-Hydroxy-5-carboxymethylmuconate-Semialdehyde => 2 H+ + NADH + 5-Carboxymethyl-2-hydroxymuconate  (cytosol)
   Genes: WP_055744920.1

4. 5 carboxymethyl 2 hydroxymuconate delta isomerase, EC 5.3.3.10
   5-Carboxymethyl-2-hydroxymuconate => 5-Carboxy-2-oxohept-3-enedioate  (cytosol)

5. 5 carboxy 2 oxohept 3 enedioate decarboxylation
   H+ + 5-Carboxy-2-oxohept-3-enedioate => CO2 + 2-Hydroxyhepta-2-4-dienedioate  (cytosol)
   Genes: WP_055744539.1 or WP_055745057.1

6. 2hh24dd hydratase
   H2O + 2-Hydroxyhepta-2-4-dienedioate => 4-Hydroxy-2-ketopimelate  (cytosol)
   Genes: WP_055744944.1

7. 4h2kpi Lyase, EC 4.1.2.52
   4-Hydroxy-2-ketopimelate => Pyruvate + Succinic semialdehyde  (cytosol)
   Genes: WP_055744494.1

8. 4 hydroxyphenylacetate 3 monooxygenase nadh, EC 1.14.14.9
   H+ + NADH + O2 + 4-Hydroxyphenylacetate => H2O + NAD+ + 3-4-Dihydroxyphenylacetate  (cytosol)
   Genes: WP_055746858.1 or WP_055746859.1 or (WP_055746858.1 and WP_055746859.1)

Genes: WP_055744944.1, WP_055744494.1, WP_055746859.1, WP_055744920.1, WP_055746858.1, WP_055744539.1, WP_055745057.1